Abscisic acid biosynthesis

Organism: Cucumis sativus
Source: Plant Reactome R-CSA-1119374; GO: abscisic acid biosynthetic process (GO:0009688)

Inferred computationally, by protein orthology, from the curated rice pathway; names of forms and residue numbers follow that pathway's proteins.

Parent pathway: ABA biosynthesis and mediated signaling; Abscisic acid homeostasis

Steps in order:

Step 1: 9-cis-epoxycarotenoid dioxygenase
Inputs: 9'-cis-neoxanthin [plastid] + O2 [plastid]
Outputs: C25-allenic-apo-aldehyde [plastid] + xanthoxin [cytosol]
Catalysed by: Homologues of 9-cis-epoxycarotenoid dioxygenase (LOC_Os03g44380) [plastid], 9-cis-epoxycarotenoid dioxygenase activity (EC 1.13.11.51)
Where:
  C25-allenic-apo-aldehyde = (3S,5R,6R)-3,5-dihydroxy-6,7-didehydro-5,6-dihydro-12'-apo-beta-caroten-12'-al
  xanthoxin = 2-cis,4-trans-xanthoxin
  Homologues of 9-cis-epoxycarotenoid dioxygenase (LOC_Os03g44380) = any of NCED1, Csa_4G064690, LOC101204647
Next: step 2

Step 2: Xanthoxin dehydrogenase
Inputs: NAD+ + xanthoxin
Outputs: H+ + NADH + abscisic aldehyde
Takes place in: cytosol
Catalysed by: LOC101219413, oxidoreductase activity (EC 1)
Next: step 3

Step 3: Abscisic-aldehyde oxidase
Inputs: H2O + O2 + abscisic aldehyde
Outputs: ABA + H2O2
Takes place in: cytosol
Catalysed by: Homologues of abscisic aldehyde oxidase (LOC_Os03g57680), aldehyde oxidase activity (EC 1.2.3.1)
Where:
  ABA = (+)-abscisate
  Homologues of abscisic aldehyde oxidase (LOC_Os03g57680) = any of Csa_4G269130, LOC101222350

Participating genes (6): Csa_4G064690, Csa_4G269130, LOC101204647, LOC101219413, LOC101222350, NCED1